Bacterial secretion system - Acidovorax facilis
KEGG pathway afac03070
Organism: Acidovorax facilis (Prokaryotes > Bacteria > Betaproteobacteria > Acidovorax)
Genes are placed on KEGG's reference pathway by orthology. The organism may not use every step.
Only part of this genome's gene assignments is listed here.
Class: Environmental Information Processing > Membrane transport

Gram-negative bacteria secrete a wide range of proteins whose functions include biogenesis of organelles, such as pilli and flagella, nutrient acquisition, virulence, and efflux of drugs and other toxins. Six distinct secretion systems have been shown to mediate protein export through the inner and outer membranes of Gram-negative bacteria. These pathways are highly conserved throughout the Gram-negative bacterial species. In Gram-positive bacteria, secreted proteins are commonly translocated across the single membrane by the Sec pathway or the two-arginine (Tat) pathway.

Genes
- gspD (ACN9MJ_03920): general secretion pathway protein D [K02453]
- gspD (ACN9MJ_04565): general secretion pathway protein D [K02453]
- gspG (ACN9MJ_03880): general secretion pathway protein G [K02456]
- gspG (ACN9MJ_04605): general secretion pathway protein G [K02456]
- gspM (ACN9MJ_04575): general secretion pathway protein M [K02462]
- secB (ACN9MJ_19795): preprotein translocase subunit SecB [K03071]
- secE (ACN9MJ_02370): preprotein translocase subunit SecE [K03073]
- secF (ACN9MJ_24520): preprotein translocase subunit SecF [K03074]
- secG (ACN9MJ_18145): preprotein translocase subunit SecG [K03075]
- secY (ACN9MJ_22785): preprotein translocase subunit SecY [K03076]
- ffh (ACN9MJ_20820): signal recognition particle subunit SRP54 [K03106; EC 3.6.5.4]
- ftsY (ACN9MJ_19905): fused signal recognition particle receptor [K03110]
- tatA (ACN9MJ_05350): sec-independent protein translocase protein TatA [K03116]
- tatB (ACN9MJ_05355): sec-independent protein translocase protein TatB [K03117]
- tatC (ACN9MJ_05360): sec-independent protein translocase protein TatC [K03118]
- yajC (ACN9MJ_24510): preprotein translocase subunit YajC [K03210]
- yidC (ACN9MJ_25190): YidC/Oxa1 family membrane protein insertase [K03217]
- sctC (ACN9MJ_20580): type III secretion protein C [K03219]
- sctJ (ACN9MJ_20560): type III secretion protein J [K03222]
- sctS (ACN9MJ_20520): type III secretion protein S [K03227]
- sctT (ACN9MJ_20515): type III secretion protein T [K03228]
